Pyrimidine metabolism in Nectria haematococca (strain 77-13-4 / ATCC MYA-4622 / FGSC 9596 / MPVI)
Subsystem of Path2Models BMID000000141329, a genome-scale metabolic model of Nectria haematococca (strain 77-13-4 / ATCC MYA-4622 / FGSC 9596 / MPVI). It holds 61 reactions and 68 genes.
The model assigns no subsystems; reactions are grouped by the KEGG pathway of their KEGG reaction, so a group may be only a fragment of its pathway. Arrows are two-way because the pipeline did not curate directions.

1. (S)-dihydroorotate:fumarate oxidoreductase, EC 1.3.98.1
   orotate + succinate(2-) <=> (S)-dihydroorotate + fumarate(2-)  (intracellular)
   Genes: NECHADRAFT_15121 or NECHADRAFT_87157

2. (S)-dihydroorotate amidohydrolase, EC 3.5.2.3
   H2O + (S)-dihydroorotate <=> H(+) + N-carbamoyl-L-aspartate(2-)  (intracellular)
   Genes: NECHADRAFT_76575

3. carbamoyl-phosphate:L-aspartate carbamoyltransferase, EC 2.1.3.2
   H(+) + N-carbamoyl-L-aspartate(2-) + phosphate <=> carbamoyl phosphate(2-) + L-aspartate(1-)  (intracellular)
   Genes: NECHADRAFT_103501

4. hydrogen-carbonate:L-glutamine amido-ligase (ADP-forming, carbamate-phosphorylating), EC 6.3.5.5
   H2O + 2 ATP + L-glutamine zwitterion + bicarbonate <=> 2 H(+) + carbamoyl phosphate(2-) + 2 ADP + L-glutamate + phosphate  (intracellular)
   Genes: NECHADRAFT_103501 or NECHADRAFT_89953 or NECHADRAFT_91112

5. UTP:L-glutamine amido-ligase (ADP-forming), EC 6.3.4.2
   2 H(+) + CTP(3-) + ADP + L-glutamate + phosphate <=> UTP (3-) + H2O + ATP + L-glutamine zwitterion  (intracellular)
   Genes: NECHADRAFT_105268 or NECHADRAFT_95777

6. UTP:RNA uridylyltransferase, EC 2.7.7.48, 2.7.7.52, 2.7.7.6
   diphosphate(3-) + A 3'-phosphopolynucleotide <=> UTP (3-) + A 3'-phosphopolynucleotide  (intracellular)
   Genes: NECHADRAFT_100852 or NECHADRAFT_101289 or NECHADRAFT_103209 or NECHADRAFT_30000 or NECHADRAFT_33664 or NECHADRAFT_35927 or NECHADRAFT_41824 or NECHADRAFT_47608 or NECHADRAFT_68831 or NECHADRAFT_70495 or NECHADRAFT_74548 or NECHADRAFT_74640 or NECHADRAFT_75140 or NECHADRAFT_75405 or NECHADRAFT_76172 or NECHADRAFT_76443 or NECHADRAFT_79161 or NECHADRAFT_79417 or NECHADRAFT_81387 or NECHADRAFT_84788 or NECHADRAFT_90198 or NECHADRAFT_90251 or NECHADRAFT_95449 or NECHADRAFT_95472 or NECHADRAFT_9972

7. CTP:RNA cytidylyltransferase (DNA-directed), EC 2.7.7.48, 2.7.7.6
   A 3'-phosphopolynucleotide + CTP(3-) <=> diphosphate(3-) + A 3'-phosphopolynucleotide  (intracellular)
   Genes: NECHADRAFT_100852 or NECHADRAFT_101289 or NECHADRAFT_103209 or NECHADRAFT_30000 or NECHADRAFT_33664 or NECHADRAFT_35927 or NECHADRAFT_41824 or NECHADRAFT_47608 or NECHADRAFT_68831 or NECHADRAFT_70495 or NECHADRAFT_74548 or NECHADRAFT_74640 or NECHADRAFT_75140 or NECHADRAFT_75405 or NECHADRAFT_76172 or NECHADRAFT_76443 or NECHADRAFT_79161 or NECHADRAFT_79417 or NECHADRAFT_81387 or NECHADRAFT_84788 or NECHADRAFT_90198 or NECHADRAFT_90251 or NECHADRAFT_95449 or NECHADRAFT_95472 or NECHADRAFT_9972

8. Orotidine-5'-phosphate:diphosphate phospho-alpha-D-ribosyl-transferase, EC 2.4.2.10
   orotate + 5-phosphoribosyl diphosphate <=> diphosphate(3-) + orotidine 5'-phosphate(3-)  (intracellular)
   Genes: NECHADRAFT_58075 or NECHADRAFT_99952

9. orotidine-5'-phosphate carboxy-lyase (UMP-forming), EC 4.1.1.23
   H(+) + orotidine 5'-phosphate(3-) <=> CO(2) + UMP(2-)  (intracellular)
   Genes: NECHADRAFT_99952

10. ATP:UMP phosphotransferase, EC 2.7.4.14, 2.7.4.22, 2.7.4.25, 2.7.4.4
   UDP + ADP <=> ATP + UMP(2-)  (intracellular)
   Genes: NECHADRAFT_60116

11. UMP:diphosphate phospho-alpha-D-ribosyltransferase, EC 2.4.2.9
   uracil + 5-phosphoribosyl diphosphate <=> diphosphate(3-) + UMP(2-)  (intracellular)
   Genes: NECHADRAFT_102722 or NECHADRAFT_71607 or NECHADRAFT_75809

12. Deoxycytidine triphosphate:DNA deoxynucleotidyltransferase (DNA-directed), EC 2.7.7.7
   diphosphate(3-) + DNA <=> dCTP(3-) + DNA  (intracellular)
   Genes: NECHADRAFT_105082 or NECHADRAFT_105287 or NECHADRAFT_20015 or NECHADRAFT_38264 or NECHADRAFT_43900 or NECHADRAFT_48453 or NECHADRAFT_48719 or NECHADRAFT_50539 or NECHADRAFT_78869 or NECHADRAFT_93537 or NECHADRAFT_105050 or NECHADRAFT_35842

13. dCTP:uridine 5'-phosphotransferase, EC 2.7.1.48
   2 H(+) + dCDP + UMP(2-) <=> uridine + dCTP(3-)  (intracellular)
   Genes: NECHADRAFT_61880

14. dCTP:cytidine 5'-phosphotransferase, EC 2.7.1.48
   2 H(+) + CMP + dCDP <=> cytidine + dCTP(3-)  (intracellular)
   Genes: NECHADRAFT_61880

15. ATP:cytidine 5'-phosphotransferase, EC 2.7.1.-, 2.7.1.48, 2.7.1.76
   H(+) + CMP + ADP <=> ATP + cytidine  (intracellular)
   Genes: NECHADRAFT_61880

16. UTP:cytidine 5'-phosphotransferase, EC 2.7.1.48
   2 H(+) + UDP + CMP <=> UTP (3-) + cytidine  (intracellular)
   Genes: NECHADRAFT_61880

17. GTP:cytidine 5'-phosphotransferase, EC 2.7.1.-, 2.7.1.48
   H(+) + cytidine + GTP <=> H(+) + GDP(2-) + CMP  (intracellular)
   Genes: NECHADRAFT_61880

18. GTP:uridine 5'-phosphotransferase, EC 2.7.1.48
   H(+) + uridine + GTP <=> H(+) + GDP(2-) + UMP(2-)  (intracellular)
   Genes: NECHADRAFT_61880

19. ATP:uridine 5'-phosphotransferase, EC 2.7.1.48
   H(+) + ADP + UMP(2-) <=> uridine + ATP  (intracellular)
   Genes: NECHADRAFT_61880

20. UTP:uridine 5'-phosphotransferase, EC 2.7.1.48
   2 H(+) + UDP + UMP(2-) <=> UTP (3-) + uridine  (intracellular)
   Genes: NECHADRAFT_61880

21. ITP:uridine 5'-phosphotransferase, EC 2.7.1.48
   2 H(+) + UMP(2-) + IDP <=> uridine + ITP(3-)  (intracellular)
   Genes: NECHADRAFT_61880

22. ITP:cytidine 5'-phosphotransferase, EC 2.7.1.48
   2 H(+) + CMP + IDP <=> cytidine + ITP(3-)  (intracellular)
   Genes: NECHADRAFT_61880

23. dATP:cytidine 5'-phosphotransferase, EC 2.7.1.48
   H(+) + CMP + dADP <=> dATP + cytidine  (intracellular)
   Genes: NECHADRAFT_61880

24. dGTP:cytidine 5'-phosphotransferase, EC 2.7.1.48
   2 H(+) + CMP + dGDP <=> cytidine + dGTP(3-)  (intracellular)
   Genes: NECHADRAFT_61880

25. dTTP:cytidine 5'-phosphotransferase, EC 2.7.1.48
   2 H(+) + dTDP + CMP <=> cytidine + dTTP(3-)  (intracellular)
   Genes: NECHADRAFT_61880

26. dUTP:cytidine 5'-phosphotransferase, EC 2.7.1.48
   2 H(+) + CMP + dUDP <=> cytidine + dUTP(3-)  (intracellular)
   Genes: NECHADRAFT_61880

27. Cytidine-5'-monophosphate phosphohydrolase, EC 3.1.3.1, 3.1.3.2, 3.1.3.5
   H2O + CMP <=> cytidine + phosphate  (intracellular)
   Genes: NECHADRAFT_50834 or NECHADRAFT_54440

28. Cytidine aminohydrolase, EC 3.5.4.5
   H(+) + H2O + cytidine <=> NH4(+) + uridine  (intracellular)
   Genes: NECHADRAFT_74982

29. UTP:ammonia ligase (ADP-forming), EC 6.3.4.2
   2 H(+) + CTP(3-) + ADP + phosphate <=> UTP (3-) + NH4(+) + ATP  (intracellular)
   Genes: NECHADRAFT_105268 or NECHADRAFT_95777

30. dCMP aminohydrolase, EC 3.5.4.12, 3.5.4.14
   H(+) + H2O + dCMP(2-) <=> NH4(+) + dUMP  (intracellular)
   Genes: NECHADRAFT_104534

31. dUTP nucleotidohydrolase, EC 3.6.1.19, 3.6.1.23
   H2O + dUTP(3-) <=> H(+) + diphosphate(3-) + dUMP  (intracellular)
   Genes: NECHADRAFT_74700 or NECHADRAFT_105230

32. ATP:dUMP phosphotransferase, EC 2.7.4.14, 2.7.4.22, 2.7.4.25, 2.7.4.4, 2.7.4.9, 2.7.4.-
   dUDP + ADP <=> dUMP + ATP  (intracellular)
   Genes: NECHADRAFT_28271

33. 5,10-Methylenetetrahydrofolate:dUMP C-methyltransferase, EC 2.1.1.45
   (6R)-5,10-methylenetetrahydrofolate + dUMP <=> dTMP + dihydrofolate(2-)  (intracellular)
   Genes: NECHADRAFT_31603

34. ATP:dTMP phosphotransferase, EC 2.7.4.12, 2.7.4.9
   dTDP + ADP <=> dTMP + ATP  (intracellular)
   Genes: NECHADRAFT_28271

35. Thymidylate 5'-phosphohydrolase, EC 3.1.3.35, 3.1.3.5
   H2O + dTMP <=> thymidine + phosphate  (intracellular)
   Genes: NECHADRAFT_50834 or NECHADRAFT_54440

36. deoxythymidine triphosphate:DNA deoxynucleotidyltransferase (DNA-directed), EC 2.7.7.7
   diphosphate(3-) + DNA <=> dTTP(3-) + DNA  (intracellular)
   Genes: NECHADRAFT_105082 or NECHADRAFT_105287 or NECHADRAFT_20015 or NECHADRAFT_38264 or NECHADRAFT_43900 or NECHADRAFT_48453 or NECHADRAFT_48719 or NECHADRAFT_50539 or NECHADRAFT_78869 or NECHADRAFT_93537 or NECHADRAFT_105050 or NECHADRAFT_35842

37. dTTP:uridine 5'-phosphotransferase, EC 2.7.1.48
   2 H(+) + dTDP + UMP(2-) <=> uridine + dTTP(3-)  (intracellular)
   Genes: NECHADRAFT_61880

38. ATP:dTDP phosphotransferase, EC 2.7.4.6
   H(+) + dTDP + ATP <=> dTTP(3-) + ADP  (intracellular)
   Genes: NECHADRAFT_72021

39. dATP:uridine 5'-phosphotransferase, EC 2.7.1.48
   H(+) + dADP + UMP(2-) <=> dATP + uridine  (intracellular)
   Genes: NECHADRAFT_61880

40. dGTP:uridine 5'-phosphotransferase, EC 2.7.1.48
   2 H(+) + dGDP + UMP(2-) <=> uridine + dGTP(3-)  (intracellular)
   Genes: NECHADRAFT_61880

41. dUTP:uridine 5'-phosphotransferase, EC 2.7.1.48
   2 H(+) + dUDP + UMP(2-) <=> uridine + dUTP(3-)  (intracellular)
   Genes: NECHADRAFT_61880

42. ATP:dUDP phosphotransferase, EC 2.7.4.6
   H(+) + ATP + dUDP <=> dUTP(3-) + ADP  (intracellular)
   Genes: NECHADRAFT_72021

43. Uridine 5'-monophosphate phosphohydrolase, EC 3.1.3.1, 3.1.3.2, 3.1.3.25, 3.1.3.31, 3.1.3.5, 3.1.4.16
   H2O + UMP(2-) <=> uridine + phosphate  (intracellular)
   Genes: NECHADRAFT_50834 or NECHADRAFT_54440

44. Uridine ribohydrolase, EC 3.2.2.3
   H2O + uridine <=> uracil + beta-D-ribose  (intracellular)
   Genes: NECHADRAFT_74718

45. uracil hydro-lyase (adding D-ribose 5-phosphate;pseudouridine-5'-phosphate-forming), EC 3.2.-.-, 4.2.1.70
   H2O + pseudouridine 5'-phosphate(2-) <=> uracil + D-ribose 5-phosphate  (intracellular)
   Genes: NECHADRAFT_32036

46. Uridine triphosphate pyrophosphohydrolase, EC 3.1.3.31, 3.1.4.1, 3.6.1.19, 3.6.1.23, 3.6.1.8, 3.6.1.9
   H(+) + diphosphate(3-) + UMP(2-) <=> UTP (3-) + H2O  (intracellular)
   Genes: NECHADRAFT_105230

47. ATP:UDP phosphotransferase, EC 2.7.4.6
   H(+) + UDP + ATP <=> UTP (3-) + ADP  (intracellular)
   Genes: NECHADRAFT_72021

48. Deoxycytidine aminohydrolase, EC 3.5.4.14, 3.5.4.5
   H(+) + H2O + 2'-deoxycytidine <=> NH4(+) + 2'-deoxyuridine  (intracellular)
   Genes: NECHADRAFT_74982

49. ATP:dCDP phosphotransferase, EC 2.7.4.6
   H(+) + ATP + dCDP <=> dCTP(3-) + ADP  (intracellular)
   Genes: NECHADRAFT_72021

50. (S)-dihydroorotate:quinone oxidoreductase, EC 1.3.5.2
   orotate + a quinol <=> a quinone + (S)-dihydroorotate  (intracellular)
   Genes: NECHADRAFT_15121 or NECHADRAFT_87157

51. (S)-dihydroorotate:NAD+ oxidoreductase, EC 1.3.1.14, 1.3.3.2, 1.3.99.11
   H(+) + NADH(2-) + orotate <=> (S)-dihydroorotate + NAD(+)  (intracellular)
   Genes: NECHADRAFT_15121 or NECHADRAFT_87157

52. ATP:CDP phosphotransferase, EC 2.7.4.3, 2.7.4.6
   H(+) + CDP + ATP <=> CTP(3-) + ADP  (intracellular)
   Genes: NECHADRAFT_72021

53. ATP:CMP phosphotransferase, EC 2.7.4.14, 2.7.4.25, 2.7.4.3
   CDP + ADP <=> ATP + CMP  (intracellular)
   Genes: NECHADRAFT_60116

54. ATP:pseudouridine 5'-phosphotransferase, EC 2.7.1.83
   H(+) + pseudouridine 5'-phosphate(2-) + ADP <=> ATP + pseudouridine  (intracellular)
   Genes: NECHADRAFT_32036

55. 3-hydroxypropionate:NADP+ oxidoreductase, EC 1.1.1.-, 1.1.1.298
   H(+) + 3-oxopropanoate + NADPH <=> NADP(+) + 3-hydroxypropanoate  (intracellular)
   Genes: NECHADRAFT_43124 or NECHADRAFT_53266

56. NADPH:oxidized-thioredoxin oxidoreductase, EC 1.6.4.5, 1.8.1.9
   H(+) + thioredoxin disulfide + NADPH <=> thioredoxin + NADP(+)  (intracellular)
   Genes: NECHADRAFT_57595

57. 2'-Deoxyuridine 5'-diphosphate:oxidized-thioredoxin 2'-oxidoreductase, EC 1.17.4.1
   thioredoxin + UDP <=> thioredoxin disulfide + H2O + dUDP  (intracellular)
   Genes: NECHADRAFT_78814 or NECHADRAFT_95629

58. 2'-Deoxycytidine diphosphate:oxidized-thioredoxin 2'-oxidoreductase, EC 1.17.4.1
   thioredoxin + CDP <=> thioredoxin disulfide + H2O + dCDP  (intracellular)
   Genes: NECHADRAFT_78814 or NECHADRAFT_95629

59. ATP:dCMP phosphotransferase, EC 2.7.4.14, 2.7.4.25, 2.7.4.-
   dCDP + ADP <=> dCMP(2-) + ATP  (intracellular)
   Genes: NECHADRAFT_60116

60. 2'-Deoxycytidine 5'-monophosphate phosphohydrolase, EC 3.1.3.-, 3.1.3.5
   H2O + dCMP(2-) <=> 2'-deoxycytidine + phosphate  (intracellular)
   Genes: NECHADRAFT_50834 or NECHADRAFT_54440

61. dCDP nucleotidohydrolase, EC 3.6.1.12, 3.6.1.15, 3.6.1.19, 3.6.1.6, 3.6.1.9
   H2O + dCDP <=> H(+) + dCMP(2-) + phosphate  (intracellular)
   Genes: NECHADRAFT_60116

Genes: NECHADRAFT_78814, NECHADRAFT_95629, NECHADRAFT_103501, NECHADRAFT_89953, NECHADRAFT_91112, NECHADRAFT_76575, NECHADRAFT_15121, NECHADRAFT_87157, NECHADRAFT_58075, NECHADRAFT_99952, NECHADRAFT_100852, NECHADRAFT_101289, NECHADRAFT_103209, NECHADRAFT_30000, NECHADRAFT_33664, NECHADRAFT_35927, NECHADRAFT_41824, NECHADRAFT_47608, NECHADRAFT_68831, NECHADRAFT_70495, NECHADRAFT_74548, NECHADRAFT_74640, NECHADRAFT_75140, NECHADRAFT_75405, NECHADRAFT_76172, NECHADRAFT_76443, NECHADRAFT_79161, NECHADRAFT_79417, NECHADRAFT_81387, NECHADRAFT_84788, NECHADRAFT_90198, NECHADRAFT_90251, NECHADRAFT_95449, NECHADRAFT_95472, NECHADRAFT_9972, NECHADRAFT_72021, NECHADRAFT_60116, NECHADRAFT_105268, NECHADRAFT_95777, NECHADRAFT_102722, NECHADRAFT_71607, NECHADRAFT_75809, NECHADRAFT_61880, NECHADRAFT_50834, NECHADRAFT_54440, NECHADRAFT_74718, NECHADRAFT_74982, NECHADRAFT_57595, NECHADRAFT_105082, NECHADRAFT_105287, NECHADRAFT_20015, NECHADRAFT_38264, NECHADRAFT_43900, NECHADRAFT_48453, NECHADRAFT_48719, NECHADRAFT_50539, NECHADRAFT_78869, NECHADRAFT_93537, NECHADRAFT_105050, NECHADRAFT_35842, NECHADRAFT_104534, NECHADRAFT_74700, NECHADRAFT_105230, NECHADRAFT_28271, NECHADRAFT_31603, NECHADRAFT_32036, NECHADRAFT_43124, NECHADRAFT_53266